Organism: Marinobacter flavimaris. Proteins placed by automatic annotation (unreviewed entries).

Sub-pathway: sulfite from sulfate
Step 1 of 3: sulfate adenylyltransferase (EC 2.7.7.4). Genes: cysN (DXI23_01150, A0A3D8H6T7), cysD (DXI23_01155, A0A3D8H7D9)
  sulfate + ATP + H(+) = adenosine 5'-phosphosulfate + diphosphate [RHEA:18133]

Pathway: hydrogen sulfide biosynthesis (sulfur metabolism) in Marinobacter flavimaris.
